Xylene degradation - Pseudoduganella umbonata
KEGG pathway mum00622
Organism: Pseudoduganella umbonata (Prokaryotes > Bacteria > Betaproteobacteria > Pseudoduganella)
Projected from a reference pathway through KEGG orthologs, so not all of it need apply to this organism.
Class: Metabolism > Xenobiotics biodegradation and metabolism

Benzoate degradation, benzoate => catechol / methylbenzoate => methylcatechol (module M00551, complete in this genome):
1. Benzoate => (1R,6S)-1,6-Dihydroxycyclohexa-2,4-diene-1-carboxylate. Benzoate + NADH + H+ + Oxygen <=> (1R,6S)-1,6-Dihydroxycyclohexa-2,4-diene-1-carboxylate + NAD+ (R05621, EC 1.14.12.10). Catalysed by benzoate/toluate 1,2-dioxygenase subunit alpha: benA (FCL38_01205); benzoate/toluate 1,2-dioxygenase subunit beta: benB (FCL38_01210); benzoate/toluate 1,2-dioxygenase reductase component: FCL38_01215.
2. (1R,6S)-1,6-Dihydroxycyclohexa-2,4-diene-1-carboxylate => Catechol. (1R,6S)-1,6-Dihydroxycyclohexa-2,4-diene-1-carboxylate + NAD+ <=> Catechol + NADH + CO2 + H+ (R00813, EC 1.3.1.25). Catalysed by dihydroxycyclohexadiene carboxylate dehydrogenase: FCL38_01220.
3. New starting compound: Toluate => cis-1,2-Dihydroxy-4-methylcyclohexa-3,5-diene-1-carboxylate. Toluate + Oxygen + NADH + H+ <=> cis-1,2-Dihydroxy-4-methylcyclohexa-3,5-diene-1-carboxylate + NAD+ (R05290, EC 1.14.12.-). Catalysed by benzoate/toluate 1,2-dioxygenase subunit alpha: benA; benzoate/toluate 1,2-dioxygenase subunit beta: benB; benzoate/toluate 1,2-dioxygenase reductase component: FCL38_01215.
4. cis-1,2-Dihydroxy-4-methylcyclohexa-3,5-diene-1-carboxylate => 4-Methylcatechol. cis-1,2-Dihydroxy-4-methylcyclohexa-3,5-diene-1-carboxylate + NAD+ <=> 4-Methylcatechol + CO2 + NADH + H+ (R05292, EC 1.3.1.67). Catalysed by dihydroxycyclohexadiene carboxylate dehydrogenase: FCL38_01220.
5. New starting compound: o-Toluate => 1,2-Dihydroxy-6-methylcyclohexa-3,5-dienecarboxylate. o-Toluate + Oxygen + NADH + H+ <=> 1,2-Dihydroxy-6-methylcyclohexa-3,5-dienecarboxylate + NAD+ (R05428, EC 1.14.12.-). Catalysed by benzoate/toluate 1,2-dioxygenase subunit alpha: benA; benzoate/toluate 1,2-dioxygenase subunit beta: benB; benzoate/toluate 1,2-dioxygenase reductase component: FCL38_01215.
6. 1,2-Dihydroxy-6-methylcyclohexa-3,5-dienecarboxylate => 2,3-Dihydroxytoluene. 1,2-Dihydroxy-6-methylcyclohexa-3,5-dienecarboxylate + NAD+ <=> 2,3-Dihydroxytoluene + NADH + CO2 + H+ (R05314, EC 1.3.1.68). Catalysed by dihydroxycyclohexadiene carboxylate dehydrogenase: FCL38_01220.
7. New starting compound: m-Methylbenzoate => 1,6-Dihydroxy-5-methylcyclohexa-2,4-dienecarboxylate. m-Methylbenzoate + NADH + Oxygen + H+ <=> 1,6-Dihydroxy-5-methylcyclohexa-2,4-dienecarboxylate + NAD+ (R05665, EC 1.14.12.-). Catalysed by benzoate/toluate 1,2-dioxygenase subunit alpha: benA; benzoate/toluate 1,2-dioxygenase subunit beta: benB; benzoate/toluate 1,2-dioxygenase reductase component: FCL38_01215.
8. 1,6-Dihydroxy-5-methylcyclohexa-2,4-dienecarboxylate => 2,3-Dihydroxytoluene. 1,6-Dihydroxy-5-methylcyclohexa-2,4-dienecarboxylate + NAD+ <=> 2,3-Dihydroxytoluene + CO2 + NADH + H+ (R05309, EC 1.3.1.-). Catalysed by dihydroxycyclohexadiene carboxylate dehydrogenase: FCL38_01220.

Further reactions:
  2-Hydroxy-5-methyl-cis,cis-muconate <=> 2-Oxo-5-methyl-cis-muconate (R05389, EC 5.3.2.6). Catalysed by 4-oxalocrotonate tautomerase: FCL38_06175.
  Toluate => cis-1,2-Dihydroxy-4-methylcyclohexa-3,5-diene-1-carboxylate. Toluate + Oxygen + NADPH + H+ <=> cis-1,2-Dihydroxy-4-methylcyclohexa-3,5-diene-1-carboxylate + NADP+ (R05291, EC 1.14.12.-). Catalysed by benzoate/toluate 1,2-dioxygenase subunit alpha: benA; benzoate/toluate 1,2-dioxygenase subunit beta: benB; benzoate/toluate 1,2-dioxygenase reductase component: FCL38_01215.
  cis-1,2-Dihydroxy-4-methylcyclohexa-3,5-diene-1-carboxylate => 4-Methylcatechol. cis-1,2-Dihydroxy-4-methylcyclohexa-3,5-diene-1-carboxylate + NADP+ <=> 4-Methylcatechol + CO2 + NADPH + H+ (R05293, EC 1.3.1.67). Catalysed by dihydroxycyclohexadiene carboxylate dehydrogenase: FCL38_01220.

Modules complete in this genome:
  Benzoate degradation, benzoate => catechol / methylbenzoate => methylcatechol (M00551)
